[NiFe] hydrogenase maturation in Ammonifex thiophilus

Class: Protein modification. Proteins placed by automatic annotation (unreviewed entries).

Member. Genes: hypF (DXX99_01250, A0A3D8P5V9)
  C-terminal L-cysteinyl-[HypE protein] + carbamoyl phosphate + ATP + H2O = C-terminal S-carboxamide-L-cysteinyl-[HypE protein] + AMP + phosphate + diphosphate + H(+) [RHEA:55636]
